A KEGG organism pathway
Organism: Burkholderia pseudomallei 1710b (Prokaryotes > Bacteria > Betaproteobacteria > Burkholderia)
Genes are placed on KEGG's reference pathway by orthology. The organism may not use every step.

## Reaction sequence 1
1. Nitrate <=> Nitrite. Nitrite + Acceptor + H2O <=> Nitrate + Reduced acceptor (R00798, EC 1.7.99.-). Catalysed by nitrate reductase / nitrite oxidoreductase, alpha subunit: BURPS1710b_2757, BURPS1710b_A0122; nitrate reductase / nitrite oxidoreductase, beta subunit: narH (BURPS1710b_2758), narH (BURPS1710b_A0121); assimilatory nitrate reductase catalytic subunit: narA (BURPS1710b_0739); nitrate reductase gamma subunit: narI (BURPS1710b_2761), narI (BURPS1710b_A0119).
2. Nitrite => Ammonia. Ammonia + 3 NAD+ + 2 H2O <=> Nitrite + 3 NADH + 3 H+ (R00787, EC 1.7.1.15, 1.7.1.4). Catalysed by nitrite reductase (NADH) large subunit: nirB (BURPS1710b_A0243); nitrite reductase (NADH) small subunit: nirD (BURPS1710b_A0242); nitrite reductase [NAD(P)H] small subunit: nirD-1 (BURPS1710b_0740); nitrite reductase [NAD(P)H] large subunit: nirB (BURPS1710b_0741). Alternatively: Ammonia + 3 NADP+ + 2 H2O <=> Nitrite + 3 NADPH + 3 H+ (R00789, EC 1.7.1.4). Catalysed by nitrite reductase [NAD(P)H] small subunit: nirD-1; nitrite reductase [NAD(P)H] large subunit: nirB.

## Reaction sequence 2
1. Nitrate <=> Nitrite. Reaction R00798 (BURPS1710b_2757, BURPS1710b_A0122, narH, narA, narI), as in step 1 of reaction sequence 1.
2. Nitrite => Nitric oxide. Nitric oxide + H2O + Ferricytochrome c <=> Nitrite + Ferrocytochrome c + H+ (R00783, EC 1.7.2.1). Catalysed by nitrite reductase (NO-forming): aniA (BURPS1710b_A0477), BURPS1710b_A0520. Alternatively: Nitric oxide + H2O + Oxidized azurin <=> Nitrite + Reduced azurin + H+ (R00785, EC 1.7.2.1). Catalysed by nitrite reductase (NO-forming): aniA, BURPS1710b_A0520.
3. Nitric oxide => Nitrous oxide. 2 Nitric oxide + 2 Ferrocytochrome c + 2 H+ <=> Nitrous oxide + 2 Ferricytochrome c + H2O (R00294, EC 1.7.2.5). Catalysed by nitric oxide reductase subunit B: norB (BURPS1710b_2802), norB (BURPS1710b_A0474), norB (BURPS1710b_A0476).
4. Nitrous oxide => Nitrogen. Nitrogen + 2 Ferricytochrome c + H2O <=> Nitrous oxide + 2 Ferrocytochrome c + 2 H+ (R02804, EC 1.7.2.4). Catalysed by nitrous-oxide reductase: nosZ (BURPS1710b_2255).

## Further reactions
* Nitrate => Nitrite. Nitrate + Hydroquinone <=> Nitrite + Quinone + H2O (R09497, EC 1.7.5.1). Catalysed by nitrate reductase / nitrite oxidoreductase, alpha subunit: BURPS1710b_2757, BURPS1710b_A0122; nitrate reductase / nitrite oxidoreductase, beta subunit: narH; nitrate reductase gamma subunit: narI.
* Carbamoyl phosphate => Carbamate. ATP + Carbamate <=> ADP + Carbamoyl phosphate (R01395, EC 2.7.2.2). Catalysed by carbamate kinase: arcC (BURPS1710b_2126).
* Ammonia => L-Glutamine. ATP + L-Glutamate + Ammonia <=> ADP + Orthophosphate + L-Glutamine (R00253, EC 6.3.1.2). Catalysed by glutamine synthetase: glnA (BURPS1710b_2770), BURPS1710b_2788, glnA (BURPS1710b_A2022).
* L-Glutamate <=> Ammonia. L-Glutamate + NAD+ + H2O <=> 2-Oxoglutarate + Ammonia + NADH + H+ (R00243, EC 1.4.1.3). Catalysed by glutamate dehydrogenase (NAD(P)+): gdhA (BURPS1710b_3435).
* L-Glutamate <=> Ammonia. L-Glutamate + NADP+ + H2O <=> 2-Oxoglutarate + Ammonia + NADPH + H+ (R00248, EC 1.4.1.13, 1.4.1.3). Catalysed by glutamate dehydrogenase (NAD(P)+): gdhA; glutamate synthase (NADPH) large chain: gltB (BURPS1710b_3718); glutamate synthase (NADPH) small chain: BURPS1710b_3716.
* L-Glutamine => L-Glutamate. 2 L-Glutamate + NADP+ <=> L-Glutamine + 2-Oxoglutarate + NADPH + H+ (R00114, EC 1.4.1.13). Catalysed by glutamate synthase (NADPH) large chain: gltB; glutamate synthase (NADPH) small chain: BURPS1710b_3716.
* CO2 => HCO3-. HCO3- + H+ <=> CO2 + H2O (R10092, EC 4.2.1.1). Catalysed by carbonic anhydrase: BURPS1710b_0580, BURPS1710b_1426; carbonic anhydrase: BURPS1710b_2707.
* 2-Nitropropane => Nitrite. Ethylnitronate + Oxygen + Reduced FMN <=> Acetaldehyde + Nitrite + FMN + H2O (R00025, EC 1.13.12.16). Catalysed by nitronate monooxygenase: fabK (BURPS1710b_0052), BURPS1710b_0536, BURPS1710b_2314, BURPS1710b_2815.

## Other genes on the map
* narD (BURPS1710b_2753): nitrate/nitrite transporter [K02575]
* narK (BURPS1710b_2755): nitrate/nitrite transporter NarK [K02575]
* nasA (BURPS1710b_3437): nitrate transporter [K02575]
* narK (BURPS1710b_A0117): nitrate/nitrite transporter [K02575]
* BURPS1710b_A0244: nitrate transporter [K02575]

Name of this pathway: Nitrogen metabolism - Burkholderia pseudomallei 1710b
KEGG pathway bpm00910
Class: Metabolism > Energy metabolism

The biological process of the nitrogen cycle is a complex interplay among different microorganisms catalyzing different reactions, where nitrogen is found in various oxidation states ranging from +5 in nitrate to -3 in ammonia. The core nitrogen cycle involves four reduction pathways and two oxidation pathways. Nitrogen fixation is the process of reducing atmospheric molecular nitrogen to ammonia, a biologically useful reduced form incorporated into amino acids and other vital compounds. The ability of fixing atmospheric nitrogen by the nitrogenase enzyme complex is present in restricted prokaryotes (diazotrophs). The other reduction pathways are assimilatory nitrate reduction and dissimilatory nitrate reduction both for conversion to ammonia, and denitrification. Denitrification is a respiration in which nitrate or nitrite is reduced as a terminal electron acceptor under low oxygen or anoxic conditions, producing gaseous nitrogen compounds (N2, NO and N2O) to the atmosphere. The two oxidation pathways are nitrification and anaerobic ammonium oxidation (anammox). Nitrification is the oxidation of ammonia (NH3) with oxygen into nitrite followed by the oxidation of nitrite into nitrate. The first step is performed by ammonia-oxidizing microorganisms (e.g., Nitrosomonas and Nitrosococcus) and the second step by nitrite-oxidizing microorganisms (e.g., Nitrobacter). Anammox is a biochemical process of oxidizing ammonium (NH4+) into dinitrogen gas (N2) using nitrite as an electron acceptor. It occurs in the anammoxosome, a membrane bound compartment inside the cytoplasm, of anammox bacteria (e.g., Planctomycetes).

## Modules complete in this genome
* Assimilatory nitrate reduction, nitrate => ammonia (M00531)
* Dissimilatory nitrate reduction, nitrate => ammonia (M00530)
